Glutamine biosynthesis in Tropicibacter oceani YMD87

Genome GCF_029958925.1 (Alphaproteobacteria); 6 of 6 orthologous groups present.

- GdhA, Glutamate dehydrogenase (COG0334; EC 1.4.1.2;EC 1.4.1.4): QF118_RS18315 (WP_282300476.1, 478 aa)
  L-glutamate + NAD(+) + H2O = 2-oxoglutarate + NH4(+) + NADH + H(+); L-glutamate + NADP(+) + H2O = 2-oxoglutarate + NH4(+) + NADPH + H(+)
- GlnA, Glutamine synthetase (COG0174; EC 6.3.1.2): QF118_RS04050 (WP_282301368.1, 449 aa), QF118_RS10910 (WP_282299092.1, 468 aa), QF118_RS15900 (WP_282300030.1, 447 aa), QF118_RS15910 (WP_282300032.1, 454 aa)
  L-glutamate + NH4(+) + ATP = L-glutamine + ADP + phosphate + H(+)
- GltB1, Glutamate synthase domain 1 (COG0067; EC 1.4.1.13): QF118_RS08090 (WP_282302119.1, 1512 aa)
  2 L-glutamate + NADP(+) = L-glutamine + 2-oxoglutarate + NADPH + H(+)
- GltB2, Glutamate synthase domain 2 (COG0069; EC 1.4.1.13): QF118_RS01040 (WP_282300782.1, 511 aa), QF118_RS08090 (WP_282302119.1, 1512 aa), QF118_RS17730 (WP_282300365.1, 533 aa)
  2 L-glutamate + NADP(+) = L-glutamine + 2-oxoglutarate + NADPH + H(+)
- GltB3, Glutamate synthase domain 3 (COG0070; EC 1.4.1.13): QF118_RS08090 (WP_282302119.1, 1512 aa)
  2 L-glutamate + NADP(+) = L-glutamine + 2-oxoglutarate + NADPH + H(+)
- GltD, NADPH-dependent glutamate synthase small chain (COG0493; EC 1.4.1.13): QF118_RS04890 (WP_282301522.1, 673 aa), QF118_RS08080 (WP_282302117.1, 478 aa), QF118_RS10265 (WP_282298970.1, 447 aa)
  2 L-glutamate + NADP(+) = L-glutamine + 2-oxoglutarate + NADPH + H(+)
